# Coenzyme metabolism > chlorophyll metabolism > chlorophyll biosynthesis > protochlorophyllide oxidoreductase (POR) activities > light-dependent POR

Organism: Olea europaea
Source: MapMan bin assignment (PLAZA 5.0)

Genes assigned to this bin (2):
- Oeu019346.1
- Oeu030443.1

Identifier: 7.13.1.4.1
Parent bin: Coenzyme metabolism > chlorophyll metabolism > chlorophyll biosynthesis > protochlorophyllide oxidoreductase (POR) activities
